Secondary metabolism

Organism: Sesamum indicum
Source: Plant Reactome R-SIN-2744344; GO: secondary metabolite biosynthetic process (GO:0044550)

Inferred computationally, by protein orthology, from the curated rice pathway; names of forms and residue numbers follow that pathway's proteins.

Part of: Metabolism and regulation
Child pathways:
- 13-LOX and 13-HPL pathway
- Anthocyanin biosynthesis (delphinidin 3-O-glucoside)
- Anthocyanin biosynthesis (pelargonidin 3-O-glucoside, cyanidin 3-O-glucoside)
- Carotenoid biosynthesis
- Coumarin biosynthesis (via 2-coumarate)
- Divinyl ether biosynthesis II (13-LOX)
- Ent-kaurene biosynthesis
- Flavonoid biosynthesis
- Galactosylcyclitol biosynthesis
- Geranylgeranyldiphosphate biosynthesis II (plastidic)
- Hydroxycinnamic acid serotonin amides biosynthesis
- Kievitone biosynthesis
- Lactucaxanthin biosynthesis
- Leucodelphinidin biosynthesis
- Leucopelargonidin and leucocyanidin biosynthesis
- Linear furanocoumarin biosynthesis
- Maackiain biosynthesis
- Medicarpin biosynthesis
- Mevalonate pathway
- Momilactone biosynthesis
- Monoterpene biosynthesis
- Myo-inositol biosynthesis
- Oleoresin monoterpene volatiles biosynthesis
- Oleoresin sesquiterpene volatiles biosynthesis
- Oryzalexin A-F biosynthesis
- Oryzalexin S biosynthesis
- Oryzalide A biosynthesis
- Phaseic acid biosynthesis
- Phenylpropanoid biosynthesis, initial reactions
- Phenylpropanoid biosynthesis
- Phytic acid biosynthesis
- Phytocassane biosynthesis
- Phytyl-PP biosynthesis
- Polyisoprenoid biosynthesis
- Salicylate biosynthesis
- Secologanin and strictosidine biosynthesis
- Sterol biosynthesis
- Suberin biosynthesis
- Tricin biosynthesis
- UDP-N-acetylgalactosamine biosynthesis
- Wighteone and luteone biosynthesis

Genes (sub-pathways included) (105): CPT1, CYP707A1, DRT101, F3H, FK, GNA1, HYD1, ITPK4, LAP3, LOC105155681, LOC105155853, LOC105156600, LOC105156784, LOC105157101, LOC105157353, LOC105158300, LOC105158313, LOC105161244, LOC105161378, LOC105162468, LOC105162700, LOC105163615, LOC105163854, LOC105164369, LOC105164557, LOC105164878, LOC105165006, LOC105165082, LOC105165248, LOC105165431, LOC105166128, LOC105167277, LOC105168708, LOC105169249, LOC105169503, LOC105169815, LOC105170085, LOC105170377, LOC105170468, LOC105171102, LOC105171179, LOC105172202, LOC105172259, LOC105172359, LOC105172921, LOC105173015, LOC105173698, LOC105175761, LOC105175765, LOC105176089, LOC105176379, LOC105176904, LOC105178680, LYC, PSY, SIN_1002268, SIN_1002445, SIN_1003121, SIN_1004338, SIN_1004404, SIN_1004475, SIN_1004523, SIN_1004694, SIN_1005966, SIN_1006025, SIN_1006879, SIN_1006886, SIN_1007425, SIN_1007914, SIN_1008160, SIN_1009267, SIN_1009303, SIN_1009730, SIN_1009797, SIN_1010450, SIN_1010592, SIN_1010781, SIN_1010958, SIN_1011583, SIN_1012414, SIN_1012690, SIN_1012843, SIN_1013792, SIN_1014202, SIN_1015127, SIN_1015604, SIN_1015831, SIN_1016376, SIN_1016742, SIN_1017502, SIN_1019756, SIN_1020438, SIN_1021753, SIN_1021965, SIN_1022003, SIN_1022506, SIN_1023048, SIN_1023049, SIN_1023150, SIN_1023642, SIN_1025117, SIN_1025767, SIN_1025809, SIN_1026888, TT7